L-threonine degradation via oxydo-reductase pathway in Rheinheimera salexigens

Class: Amino-acid degradation. Proteins placed by automatic annotation (unreviewed entries).

Sub-pathway: glycine from L-threonine
Step 1 of 2: L-threonine 3-dehydrogenase (EC 1.1.1.103). Genes: tdh (BI198_03590, A0A1E7Q3I0)
  L-threonine + NAD(+) = (2S)-2-amino-3-oxobutanoate + NADH + H(+) [RHEA:13161]
Step 2 of 2: glycine C-acetyltransferase (EC 2.3.1.29). Genes: kbl (BI198_03585, A0A1E7Q3Q3)
  glycine + acetyl-CoA = (2S)-2-amino-3-oxobutanoate + CoA [RHEA:20736]
